Organism: Sedimenticola thiotaurini. Proteins placed by automatic annotation (unreviewed entries).

Sub-pathway: L-glutamate 5-semialdehyde from L-glutamate
Step 1 of 2: glutamate 5-kinase (EC 2.7.2.11). Genes: proB (AAY24_14825, A0A0F7K2H6)
  L-glutamate + ATP = L-glutamyl 5-phosphate + ADP [RHEA:14877]
Step 2 of 2: glutamate-5-semialdehyde dehydrogenase (EC 1.2.1.41). Genes: proA (AAY24_11835, A0A0F7K165)
  L-glutamate 5-semialdehyde + phosphate + NADP(+) = L-glutamyl 5-phosphate + NADPH + H(+) [RHEA:19541]

Sub-pathway: L-proline from L-glutamate 5-semialdehyde
Step 1 of 1: pyrroline-5-carboxylate reductase (EC 1.5.1.2). Genes: proC (AAY24_09810, A0A0F7K2Z1)
  L-proline + NAD(+) = (S)-1-pyrroline-5-carboxylate + NADH + 2 H(+) [RHEA:14105]
  L-proline + NADP(+) = (S)-1-pyrroline-5-carboxylate + NADPH + 2 H(+) [RHEA:14109]

Pathway: L-proline biosynthesis (amino-acid biosynthesis) in Sedimenticola thiotaurini.
